Cyanoamino acid metabolism in Cellulomonas septica
Subsystem of 285080.3 (emmamglass/ProbioticsAndWomensHealth), a genome-scale metabolic model of Cellulomonas septica. It holds 3 reactions and 20 genes.
The model file names no subsystems; reactions are grouped by the subsystem or pathway that their identifiers have in BiGG, VMH, KEGG or MetaCyc, so a group may be only a fragment of its pathway.
Gene identifiers with a prefix, such as cmi:CMM_0299, appear to be sequence matches in KEGG and can belong to other species.

1. (R)-Prunasin beta-D-glucohydrolase, EC 3.2.1.118
   H2O + (R)-Prunasin ⇌ Mandelonitrile + ALPHA-D-GLUCOSE  (cytosol)
   Genes: cmi:CMM_0299 or celh:GXP71_01965 or msm:MSMEG_5144 or cai:Caci_3493 or pfla:Pflav_048140 or celh:GXP71_18760 or celh:GXP71_17125 or lpk:LACPI_0678 or celh:GXP71_00925 or ssyi:EKG83_32135 or now:GBF35_11770 or noa:BKM31_32915 or ppn:Palpr_1634 or celh:GXP71_14125 or celh:GXP71_14635 or celh:GXP71_19325 or cai:Caci_3845 or celh:GXP71_01925 or salh:HMF8227_00894

2. amygdalin beta-glucosidase, EC 3.2.1.117
   (R)-Prunasin + ALPHA-D-GLUCOSE ⇌ (R)-Amygdalin + H2O  (cytosol)
   Genes: cmi:CMM_0299 or celh:GXP71_01965 or msm:MSMEG_5144 or cai:Caci_3493 or pfla:Pflav_048140 or celh:GXP71_18760 or celh:GXP71_17125 or lpk:LACPI_0678 or celh:GXP71_00925 or ssyi:EKG83_32135 or now:GBF35_11770 or noa:BKM31_32915 or ppn:Palpr_1634 or celh:GXP71_14125 or celh:GXP71_14635 or celh:GXP71_19325 or cai:Caci_3845 or celh:GXP71_01925 or salh:HMF8227_00894

3. (5-Glutamyl)-peptide:amino-acid 5-glutamyltransferase, EC 2.3.2.2
   L-3-Cyanoalanine + L-Glutamate ⇌ gamma-Glutamyl-beta-cyanoalanine + H2O  (cytosol)
   Genes: celh:GXP71_13645

Genes: cmi:CMM_0299, celh:GXP71_01965, msm:MSMEG_5144, cai:Caci_3493, pfla:Pflav_048140, celh:GXP71_18760, celh:GXP71_17125, lpk:LACPI_0678, celh:GXP71_00925, ssyi:EKG83_32135, now:GBF35_11770, noa:BKM31_32915, ppn:Palpr_1634, celh:GXP71_14125, celh:GXP71_14635, celh:GXP71_19325, cai:Caci_3845, celh:GXP71_01925, salh:HMF8227_00894, celh:GXP71_13645